EMBL GEMs Mailhella massiliensis Marseille P3199: Oxidative Phosphorylation
Organism: Mailhella massiliensis Marseille P3199
8 reactions and 5 genes.
The model file names no subsystems; reactions are grouped by the subsystem or pathway that their identifiers have in BiGG, VMH, KEGG or MetaCyc, so a group may be only a fragment of its pathway.

- Glycerol 3-phosphate + Ubiquinone-8 => Dihydroxyacetone phosphate + Ubiquinol-8 in the cytosol. Glycerol-3-phosphate dehydrogenase (ubiquinone-8), encoded by WP_077072612.1 and WP_077072613.1.
- Glycerol 3-phosphate + Menaquinone 8 => Dihydroxyacetone phosphate + Menaquinol 8 in the cytosol. Glycerol-3-phosphate dehydrogenase (menaquinone-8), encoded by WP_077072612.1 and WP_077072613.1.
- L-Lactate + Ubiquinone-8 => Pyruvate + Ubiquinol-8 in the cytosol. L-Lactate dehydrogenase (ubiquinone) (EC 1.1.2.3), encoded by WP_083717603.1.
- L-Lactate + Menaquinone 8 => Menaquinol 8 + Pyruvate in the cytosol. L-Lactate dehydrogenase (menaquinone) (EC 1.1.2.3), encoded by WP_083717603.1.
- 2 H+ [cytosol] + Nitrate [cytosol] + Ubiquinol-8 [cytosol] => H2O [cytosol] + Nitrite [cytosol] + Ubiquinone-8 [cytosol] + 2 H+ [extracellular space]. Nitrate reductase (Ubiquinol-8), no gene assigned.
- H+ + Nicotinamide adenine dinucleotide phosphate - reduced + Oxidized thioredoxin => Nicotinamide adenine dinucleotide phosphate + Reduced thioredoxin in the cytosol. Thioredoxin reductase (NADPH) (EC 1.8.1.9), encoded by WP_077073502.1 or WP_077073553.1.
- 2-Demethylmenaquinone 8 + Glycerol 3-phosphate => 2-Demethylmenaquinol 8 + Dihydroxyacetone phosphate in the cytosol. Glycerol-3-phosphate dehydrogenase (demethylmenaquinone-8) (EC 1.1.99.5), encoded by WP_077072612.1 and WP_077072613.1.
- 2-Demethylmenaquinol 8 [cytosol] + 2 H+ [periplasm] + Thiosulfate [periplasm] => 2-Demethylmenaquinone 8 [cytosol] + 2 H+ [cytosol] + Hydrogen sulfide [periplasm] + Sulfite [periplasm]. Thiosulfate Dehydrogenase Demethylmenaquinol 8  periplasm, no gene assigned.

Genes: WP_077072612.1, WP_077072613.1, WP_083717603.1, WP_077073502.1, WP_077073553.1